Protein lipoylation via endogenous pathway in Acinonyx jubatus

Class: Protein modification. Proteins placed by automatic annotation (unreviewed entries).

Sub-pathway: protein N(6)-(lipoyl)lysine from octanoyl-[acyl-carrier-protein]
Step 1 of 2: lipoyl(octanoyl) transferase (EC 2.3.1.181). Genes: LIPT2 (A0A6I9ZTJ6)
  octanoyl-[ACP] + L-lysyl-[protein] = N(6)-octanoyl-L-lysyl-[protein] + holo-[ACP] + H(+) [RHEA:17665]
Step 2 of 2: lipoyl synthase (EC 2.8.1.8). Genes: LIAS (A0A6J0A769)
  [[Fe-S] cluster scaffold protein carrying a second [4Fe-4S](2+) cluster] + N(6)-octanoyl-L-lysyl-[protein] + 2 oxidized [2Fe-2S]-[ferredoxin] + 2 S-adenosyl-L-methionine + 4 H(+) = [[Fe-S] cluster scaffold protein] + N(6)-[(R)-dihydrolipoyl]-L-lysyl-[protein] + 4 Fe(3+) + 2 hydrogen sulfide + 2 5'-deoxyadenosine + 2 L-methionine + 2 reduced [2Fe-2S]-[ferredoxin] [RHEA:16585]
